S-adenosyl-L-methionine biosynthesis in Plasmodium yoelii 17X

Class: Amino-acid biosynthesis. Proteins placed by automatic annotation (unreviewed entries).

Sub-pathway: S-adenosyl-L-methionine from L-methionine
Step 1 of 1: methionine adenosyltransferase (EC 2.5.1.6). Genes: YYC_02544 (V7PKW8)
  L-methionine + ATP + H2O = S-adenosyl-L-methionine + phosphate + diphosphate [RHEA:21080]
